AGORA2 Acidaminococcus massiliensis Marseille P2828: Propanoate metabolism
Organism: Acidaminococcus massiliensis Marseille P2828
4 reactions and 7 genes.

1. Acetoacetyl Coenzyme A:Acetate Coa-Transferase, EC 6.2.1.16
   Acetoacetate + ATP + CoA -> Acetoacetyl-CoA + AMP + Diphosphate  (cytosol)
   Genes: BQ2657_RS00840 or BQ2657_RS13130 or BQ2657_RS08350 or BQ2657_RS02235

2. methylisocitrate lyase, EC 4.1.3.30
   (2S,3R)-3-hydroxybutane-1,2,3-tricarboxylate <-> Pyruvate + Succinate  (cytosol)
   Genes: BQ2657_RS04870

3. 2-Oxobutanoate formate lyase, EC 2.3.1.54
   2-Oxobutanoate + CoA -> Formate + Propanoyl-CoA  (cytosol)
   Genes: pflB

4. Phosphate acetyltransferase, EC 2.3.1.8
   phosphate + Propanoyl-CoA -> CoA + Propanoyl phosphate  (cytosol)
   Genes: pta

Genes: BQ2657_RS00840, BQ2657_RS13130, BQ2657_RS08350, BQ2657_RS02235, BQ2657_RS04870, pflB, pta